Valine, leucine and isoleucine degradation - Daphnia magna (water flea)
KEGG pathway dmk00280
Organism: Daphnia magna (water flea) (Eukaryotes > Animals > other Arthropods > Crustaceans)
Genes are placed on KEGG's reference pathway by orthology. The organism may not use every step.
Class: Metabolism > Amino acid metabolism

## Leucine degradation, leucine => acetoacetate + acetyl-CoA (module M00036, complete in this genome)
Step 1: L-Leucine <=> 4-Methyl-2-oxopentanoate. L-Leucine + 2-Oxoglutarate <=> 4-Methyl-2-oxopentanoate + L-Glutamate (R01090, EC 2.6.1.42). Catalysed by branched-chain amino acid aminotransferase: 116935120, 123476796.
Step 2: 4-Methyl-2-oxopentanoate + Enzyme N6-(lipoyl)lysine => [Dihydrolipoyllysine-residue (2-methylpropanoyl)transferase] S-(3-methylbutanoyl)dihydrolipoyllysine. 4-Methyl-2-oxopentanoate + Thiamin diphosphate <=> 3-Methyl-1-hydroxybutyl-ThPP + CO2 (R07601, EC 1.2.4.4). Catalysed by 2-oxoisovalerate dehydrogenase E1 component subunit alpha: BckdhA (116928769); 2-oxoisovalerate dehydrogenase E1 component subunit beta: BckdhB (116924860). Then: 3-Methyl-1-hydroxybutyl-ThPP + Enzyme N6-(lipoyl)lysine <=> [Dihydrolipoyllysine-residue (2-methylpropanoyl)transferase] S-(3-methylbutanoyl)dihydrolipoyllysine + Thiamin diphosphate (R07602, EC 1.2.4.4). Catalysed by 2-oxoisovalerate dehydrogenase E1 component subunit alpha: BckdhA; 2-oxoisovalerate dehydrogenase E1 component subunit beta: BckdhB.
Step 3: [Dihydrolipoyllysine-residue (2-methylpropanoyl)transferase] S-(3-methylbutanoyl)dihydrolipoyllysine => 3-Methylbutanoyl-CoA + Enzyme N6-(dihydrolipoyl)lysine. 3-Methylbutanoyl-CoA + Enzyme N6-(dihydrolipoyl)lysine <=> CoA + [Dihydrolipoyllysine-residue (2-methylpropanoyl)transferase] S-(3-methylbutanoyl)dihydrolipoyllysine (R04097, EC 2.3.1.168). Catalysed by 2-oxoisovalerate dehydrogenase E2 component (dihydrolipoyl transacylase): Dbct (116921901).
Step 4: Enzyme N6-(dihydrolipoyl)lysine => Enzyme N6-(lipoyl)lysine. Enzyme N6-(dihydrolipoyl)lysine + NAD+ <=> Enzyme N6-(lipoyl)lysine + NADH + H+ (R07618, EC 1.8.1.4). Catalysed by dihydrolipoyl dehydrogenase: 116925843.
Step 5: From the product of step 3: 3-Methylbutanoyl-CoA => 3-Methylcrotonyl-CoA. 3-Methylbutanoyl-CoA + FAD <=> 3-Methylcrotonyl-CoA + FADH2 (R04095, EC 1.3.8.4, 1.3.8.7). Catalysed by acyl-CoA dehydrogenase: Mcad (116926176), 116927374; isovaleryl-CoA dehydrogenase: 116929795.
Step 6: 3-Methylcrotonyl-CoA => 3-Methylglutaconyl-CoA. ATP + 3-Methylcrotonyl-CoA + HCO3- <=> ADP + Orthophosphate + 3-Methylglutaconyl-CoA (R04138, EC 6.4.1.4). Catalysed by 3-methylcrotonyl-CoA carboxylase alpha subunit: Mccc1 (116919726); 3-methylcrotonyl-CoA carboxylase beta subunit: Mccc2 (116928515).
Step 7: 3-Methylglutaconyl-CoA <=> (S)-3-Hydroxy-3-methylglutaryl-CoA. (S)-3-Hydroxy-3-methylglutaryl-CoA <=> 3-Methylglutaconyl-CoA + H2O (R02085, EC 4.2.1.18). Catalysed by methylglutaconyl-CoA hydratase: 116916746.
Step 8: (S)-3-Hydroxy-3-methylglutaryl-CoA => Acetoacetate. (S)-3-Hydroxy-3-methylglutaryl-CoA <=> Acetyl-CoA + Acetoacetate (R01360, EC 4.1.3.4). Catalysed by hydroxymethylglutaryl-CoA lyase: 116931131.

## Propanoyl-CoA metabolism, propanoyl-CoA => succinyl-CoA (module M00741, complete in this genome)
Step 1: Propanoyl-CoA => (S)-Methylmalonyl-CoA. ATP + Propanoyl-CoA + HCO3- <=> ADP + Orthophosphate + (S)-Methylmalonyl-CoA (R01859, EC 6.4.1.3). Catalysed by propionyl-CoA carboxylase alpha subunit: 116917856, 123469790; propionyl-CoA carboxylase beta subunit: 116927403.
Step 2: (S)-Methylmalonyl-CoA <=> (R)-Methylmalonyl-CoA. (R)-Methylmalonyl-CoA <=> (S)-Methylmalonyl-CoA (R02765, EC 5.1.99.1). Catalysed by methylmalonyl-CoA/ethylmalonyl-CoA epimerase: 116916374.
Step 3: (R)-Methylmalonyl-CoA <=> Succinyl-CoA (R00833, EC 5.4.99.2). Catalysed by methylmalonyl-CoA mutase: 116930950.

## Further reactions
  3-Methyl-2-oxobutanoic acid + Thiamin diphosphate => 2-Methyl-1-hydroxypropyl-ThPP. 3-Methyl-2-oxobutanoic acid + Thiamin diphosphate <=> 2-Methyl-1-hydroxypropyl-ThPP + CO2 (R07599, EC 1.2.4.4). Catalysed by 2-oxoisovalerate dehydrogenase E1 component subunit alpha: BckdhA; 2-oxoisovalerate dehydrogenase E1 component subunit beta: BckdhB.
  2-Methyl-1-hydroxypropyl-ThPP + Enzyme N6-(lipoyl)lysine <=> [Dihydrolipoyllysine-residue (2-methylpropanoyl)transferase] S-(2-methylpropanoyl)dihydrolipoyllysine + Thiamin diphosphate (R07600, EC 1.2.4.4). Catalysed by 2-oxoisovalerate dehydrogenase E1 component subunit alpha: BckdhA; 2-oxoisovalerate dehydrogenase E1 component subunit beta: BckdhB.
  (S)-3-Methyl-2-oxopentanoic acid + Thiamin diphosphate => 2-Methyl-1-hydroxybutyl-ThPP. (S)-3-Methyl-2-oxopentanoic acid + Thiamin diphosphate <=> 2-Methyl-1-hydroxybutyl-ThPP + CO2 (R07603, EC 1.2.4.4). Catalysed by 2-oxoisovalerate dehydrogenase E1 component subunit alpha: BckdhA; 2-oxoisovalerate dehydrogenase E1 component subunit beta: BckdhB.
  Enzyme N6-(lipoyl)lysine + 2-Methyl-1-hydroxybutyl-ThPP => [Dihydrolipoyllysine-residue (2-methylpropanoyl)transferase] S-(2-methylbutanoyl)dihydrolipoyllysine + Thiamin diphosphate. 2-Methyl-1-hydroxybutyl-ThPP + Enzyme N6-(lipoyl)lysine <=> [Dihydrolipoyllysine-residue (2-methylpropanoyl)transferase] S-(2-methylbutanoyl)dihydrolipoyllysine + Thiamin diphosphate (R07604, EC 1.2.4.4). Catalysed by 2-oxoisovalerate dehydrogenase E1 component subunit alpha: BckdhA; 2-oxoisovalerate dehydrogenase E1 component subunit beta: BckdhB.
  [Dihydrolipoyllysine-residue (2-methylpropanoyl)transferase] S-(2-methylbutanoyl)dihydrolipoyllysine => (S)-2-Methylbutanoyl-CoA + Enzyme N6-(dihydrolipoyl)lysine. (S)-2-Methylbutanoyl-CoA + Enzyme N6-(dihydrolipoyl)lysine <=> CoA + [Dihydrolipoyllysine-residue (2-methylpropanoyl)transferase] S-(2-methylbutanoyl)dihydrolipoyllysine (R03174, EC 2.3.1.168). Catalysed by 2-oxoisovalerate dehydrogenase E2 component (dihydrolipoyl transacylase): Dbct.
  (S)-2-Methylbutanoyl-CoA => 2-Methylbut-2-enoyl-CoA. (S)-2-Methylbutanoyl-CoA + Acceptor <=> 2-Methylbut-2-enoyl-CoA + Reduced acceptor (R03172, EC 1.3.8.1, 1.3.8.5, 1.3.8.7). Catalysed by butyryl-CoA dehydrogenase: Arc42 (116921287); acyl-CoA dehydrogenase: Mcad, 116927374; short-chain 2-methylacyl-CoA dehydrogenase: 116927994.
  2-Methylbut-2-enoyl-CoA => (2S,3S)-3-Hydroxy-2-methylbutanoyl-CoA. (2S,3S)-3-Hydroxy-2-methylbutanoyl-CoA <=> 2-Methylbut-2-enoyl-CoA + H2O (R04204, EC 4.2.1.17). Catalysed by enoyl-CoA hydratase: Echs1 (116927311); enoyl-CoA hydratase / long-chain 3-hydroxyacyl-CoA dehydrogenase: 116935944, 123477457.
  (2S,3S)-3-Hydroxy-2-methylbutanoyl-CoA <=> 2-Methylacetoacetyl-CoA. (2S,3S)-3-Hydroxy-2-methylbutanoyl-CoA + NAD+ <=> 2-Methylacetoacetyl-CoA + NADH + H+ (R04203, EC 1.1.1.178, 1.1.1.35). Catalysed by 3-hydroxyacyl-CoA dehydrogenase: 116920848; 3-hydroxyacyl-CoA dehydrogenase / 3-hydroxy-2-methylbutyryl-CoA dehydrogenase: scu (116919773).
  2-Methylacetoacetyl-CoA => Propanoyl-CoA + Acetyl-CoA. Propanoyl-CoA + Acetyl-CoA <=> CoA + 2-Methylacetoacetyl-CoA (R00927, EC 2.3.1.16). Catalysed by acetyl-CoA acyltransferase 2: 116923473, 123472519; acetyl-CoA acyltransferase: Mtpbeta (116915735).
  Acetyl-CoA <=> Acetoacetyl-CoA. 2 Acetyl-CoA <=> CoA + Acetoacetyl-CoA (R00238, EC 2.3.1.16, 2.3.1.9). Catalysed by acetyl-CoA C-acetyltransferase: Acat1 (116924792), Acat2 (116928103); acetyl-CoA acyltransferase 2: 116923473, 123472519; acetyl-CoA acyltransferase: Mtpbeta.
  Acetyl-CoA + Acetoacetyl-CoA => (S)-3-Hydroxy-3-methylglutaryl-CoA. (S)-3-Hydroxy-3-methylglutaryl-CoA + CoA <=> Acetyl-CoA + H2O + Acetoacetyl-CoA (R01978, EC 2.3.3.10). Catalysed by hydroxymethylglutaryl-CoA synthase: 116933327.
  [Dihydrolipoyllysine-residue (2-methylpropanoyl)transferase] S-(2-methylpropanoyl)dihydrolipoyllysine => 2-Methylpropanoyl-CoA + Enzyme N6-(dihydrolipoyl)lysine. 2-Methylpropanoyl-CoA + Enzyme N6-(dihydrolipoyl)lysine <=> CoA + [Dihydrolipoyllysine-residue (2-methylpropanoyl)transferase] S-(2-methylpropanoyl)dihydrolipoyllysine (R02662, EC 2.3.1.168). Catalysed by 2-oxoisovalerate dehydrogenase E2 component (dihydrolipoyl transacylase): Dbct.
  2-Methylpropanoyl-CoA => 2-Methylprop-2-enoyl-CoA. 2-Methylpropanoyl-CoA + Acceptor <=> 2-Methylprop-2-enoyl-CoA + Reduced acceptor (R02661, EC 1.3.8.1, 1.3.8.5, 1.3.8.7, 1.3.99.-). Catalysed by butyryl-CoA dehydrogenase: Arc42; acyl-CoA dehydrogenase: Mcad, 116927374; short-chain 2-methylacyl-CoA dehydrogenase: 116927994; isobutyryl-CoA dehydrogenase: 116926126.
  2-Methylprop-2-enoyl-CoA => (S)-3-Hydroxyisobutyryl-CoA. 2-Methylprop-2-enoyl-CoA + H2O <=> (S)-3-Hydroxyisobutyryl-CoA (R04224, EC 4.2.1.17). Catalysed by enoyl-CoA hydratase: Echs1; enoyl-CoA hydratase / long-chain 3-hydroxyacyl-CoA dehydrogenase: 116935944, 123477457.
  (S)-3-Hydroxyisobutyryl-CoA => (S)-3-Hydroxyisobutyrate. (S)-3-Hydroxyisobutyryl-CoA + H2O <=> CoA + (S)-3-Hydroxyisobutyrate (R05064, EC 3.1.2.4). Catalysed by 3-hydroxyisobutyryl-CoA hydrolase: Hibch (116919637).
  (S)-3-Hydroxyisobutyrate <=> (S)-Methylmalonate semialdehyde. (S)-3-Hydroxyisobutyrate + NAD+ <=> (S)-Methylmalonate semialdehyde + NADH + H+ (R05066, EC 1.1.1.31). Catalysed by 3-hydroxyisobutyrate dehydrogenase: 116935239.
  (S)-Methylmalonate semialdehyde => Methylmalonate. (S)-Methylmalonate semialdehyde + NAD+ + H2O <=> Methylmalonate + NADH + H+ (R03869, EC 1.2.1.3). Catalysed by aldehyde dehydrogenase (NAD+): 116921253, Aldh (116922824), 116931188, 116932326, 116932752; aldehyde dehydrogenase family 9 member A1: 116918997; aldehyde dehydrogenase family 7 member A1: Aldh7A1 (116923820).
  Methylmalonate => (R)-Methylmalonyl-CoA. Methylmalonate + CoA + ATP <=> (R)-Methylmalonyl-CoA + AMP + Diphosphate (R03383, EC 6.2.1.-). Catalysed by malonyl-CoA/methylmalonyl-CoA synthetase: 116917241, 116917243.
  3-Methylcrotonyl-CoA <=> 3-Hydroxyisovaleryl-CoA. 3-Hydroxyisovaleryl-CoA <=> 3-Methylcrotonyl-CoA + H2O (R04137, EC 4.2.1.17). Catalysed by enoyl-CoA hydratase: Echs1; enoyl-CoA hydratase / long-chain 3-hydroxyacyl-CoA dehydrogenase: 116935944, 123477457.
  Acetoacetate <=> Acetoacetyl-CoA. Succinyl-CoA + Acetoacetate <=> Succinate + Acetoacetyl-CoA (R00410, EC 2.8.3.5). Catalysed by 3-oxoacid CoA-transferase: SCOT (116924356).
  L-Valine <=> 3-Methyl-2-oxobutanoic acid. L-Valine + 2-Oxoglutarate <=> 3-Methyl-2-oxobutanoic acid + L-Glutamate (R01214, EC 2.6.1.42). Catalysed by branched-chain amino acid aminotransferase: 116935120, 123476796.
  (R)-3-Amino-2-methylpropanoate <=> 2-Methyl-3-oxopropanoate. (R)-3-Amino-2-methylpropanoate + Pyruvate <=> 2-Methyl-3-oxopropanoate + L-Alanine (R02050, EC 2.6.1.40). Catalysed by alanine-glyoxylate transaminase / (R)-3-amino-2-methylpropionate-pyruvate transaminase: 116918821.
  2-Methyl-3-oxopropanoate => Propanoyl-CoA. 2-Methyl-3-oxopropanoate + CoA + NAD+ <=> Propanoyl-CoA + CO2 + NADH + H+ (R00922, EC 1.2.1.27). Catalysed by malonate-semialdehyde dehydrogenase (acetylating) / methylmalonate-semialdehyde dehydrogenase: 116915391.
  L-Isoleucine <=> (S)-3-Methyl-2-oxopentanoic acid. L-Isoleucine + 2-Oxoglutarate <=> (S)-3-Methyl-2-oxopentanoic acid + L-Glutamate (R02199, EC 2.6.1.42). Catalysed by branched-chain amino acid aminotransferase: 116935120, 123476796.
  L-3-Aminoisobutanoate <=> (S)-Methylmalonate semialdehyde. L-3-Aminoisobutanoate + 2-Oxoglutarate <=> (S)-Methylmalonate semialdehyde + L-Glutamate (R04188, EC 2.6.1.22). Catalysed by 4-aminobutyrate aminotransferase / (S)-3-amino-2-methylpropionate transaminase: 116920255, 116927435, 116933739.

## Modules complete in this genome
  Leucine degradation, leucine => acetoacetate + acetyl-CoA (M00036)
  Propanoyl-CoA metabolism, propanoyl-CoA => succinyl-CoA (M00741)
